Alanine, aspartate and glutamate metabolism - Varibaculum cambriense
KEGG pathway vcb00250
Organism: Varibaculum cambriense (Prokaryotes > Bacteria > Actinomycetota > Varibaculum)
The steps and any description are KEGG's general ones. This genome's genes are matched to them by orthology.
Class: Metabolism > Amino acid metabolism

[Reactions]
- L-Glutamate <=> Ammonia + 2-Oxoglutarate. L-Glutamate + NAD+ + H2O <=> 2-Oxoglutarate + Ammonia + NADH + H+ (R00243, EC 1.4.1.3). Catalysed by glutamate dehydrogenase (NAD(P)+): CYK25_007085.
- L-Glutamate <=> Ammonia + 2-Oxoglutarate. L-Glutamate + NADP+ + H2O <=> 2-Oxoglutarate + Ammonia + NADPH + H+ (R00248, EC 1.4.1.3, 1.4.1.4). Catalysed by glutamate dehydrogenase (NAD(P)+): CYK25_007085; glutamate dehydrogenase (NADP+): gdhA (CYK25_005010).
- L-Glutamate => L-Glutamine. ATP + L-Glutamate + Ammonia <=> ADP + Orthophosphate + L-Glutamine (R00253, EC 6.3.1.2). Catalysed by glutamine synthetase: glnA (CYK25_010620).
- L-Glutamine => Ammonia + L-Glutamate. L-Glutamine + H2O <=> L-Glutamate + Ammonia (R00256, EC 6.3.5.5). Catalysed by carbamoyl-phosphate synthase small subunit: carA (CYK25_002245).
- L-Glutamine => Carbamoyl phosphate. 2 ATP + L-Glutamine + HCO3- + H2O <=> 2 ADP + Orthophosphate + L-Glutamate + Carbamoyl phosphate (R00575, EC 6.3.5.5). Catalysed by carbamoyl-phosphate synthase small subunit: carA.
- L-Glutamine => 5-Phosphoribosylamine. 5-Phosphoribosylamine + Diphosphate + L-Glutamate <=> L-Glutamine + 5-Phospho-alpha-D-ribose 1-diphosphate + H2O (R01072, EC 2.4.2.14). Catalysed by amidophosphoribosyltransferase: purF (CYK25_005045).
- (S)-1-Pyrroline-5-carboxylate <=> L-Glutamate. (S)-1-Pyrroline-5-carboxylate + NAD+ + 2 H2O <=> L-Glutamate + NADH + H+ (R00707, EC 1.2.1.88). Catalysed by RHH-type transcriptional regulator, proline utilization regulon repressor / proline dehydrogenase / delta 1-pyrroline-5-carboxylate dehydrogenase: CYK25_000435.
- (S)-1-Pyrroline-5-carboxylate <=> L-Glutamate. (S)-1-Pyrroline-5-carboxylate + NADP+ + 2 H2O <=> L-Glutamate + NADPH + H+ (R00708, EC 1.2.1.88). Catalysed by RHH-type transcriptional regulator, proline utilization regulon repressor / proline dehydrogenase / delta 1-pyrroline-5-carboxylate dehydrogenase: CYK25_000435.
- L-Aspartate <=> Oxaloacetate. L-Aspartate + 2-Oxoglutarate <=> Oxaloacetate + L-Glutamate (R00355, EC 2.6.1.1). Catalysed by aspartate aminotransferase: CYK25_000565.
- N6-(1,2-Dicarboxyethyl)-AMP => Fumarate. N6-(1,2-Dicarboxyethyl)-AMP <=> Fumarate + AMP (R01083, EC 4.3.2.2). Catalysed by adenylosuccinate lyase: purB (CYK25_010930).
- L-Aspartate => N-Carbamoyl-L-aspartate. Carbamoyl phosphate + L-Aspartate <=> Orthophosphate + N-Carbamoyl-L-aspartate (R01397, EC 2.1.3.2). Catalysed by aspartate carbamoyltransferase catalytic subunit: pyrB (CYK25_005035).
- L-Aspartate => N-(L-Arginino)succinate. ATP + L-Citrulline + L-Aspartate <=> AMP + Diphosphate + N-(L-Arginino)succinate (R01954, EC 6.3.4.5). Catalysed by argininosuccinate synthase: CYK25_008325.
- N-(L-Arginino)succinate => Fumarate. N-(L-Arginino)succinate <=> Fumarate + L-Arginine (R01086, EC 4.3.2.1). Catalysed by argininosuccinate lyase: argH (CYK25_008320).

[Compounds on the reference map, across all species]
Ammonia; Pyruvate; L-Glutamate; 2-Oxoglutarate; Oxaloacetate; L-Alanine; Succinate; L-Aspartate; L-Glutamine; Fumarate; L-Asparagine; Citrate; Carbamoyl phosphate; Succinate semialdehyde; 4-Aminobutanoate; D-Glucosamine 6-phosphate; D-Aspartate; N-Carbamoyl-L-aspartate; 2-Oxoglutaramate; N-Acetyl-L-aspartate; 2-Oxosuccinamate; 5-Phosphoribosylamine; N-(L-Arginino)succinate; N6-(1,2-Dicarboxyethyl)-AMP; (S)-1-Pyrroline-5-carboxylate; N-Acetylaspartylglutamate; beta-Citryl-L-glutamate; N-Acetylaspartylglutamylglutamate

[Related pathways]
- Glycolysis / Gluconeogenesis; Citrate cycle (TCA cycle); Arginine biosynthesis; Purine metabolism; Pyrimidine metabolism; Glycine, serine and threonine metabolism; Monobactam biosynthesis; Lysine biosynthesis; Arginine and proline metabolism; Histidine metabolism; beta-Alanine metabolism; D-Amino acid metabolism; Glutathione metabolism; Amino sugar and nucleotide sugar metabolism; Pyruvate metabolism; Glyoxylate and dicarboxylate metabolism; Butanoate metabolism; C5-Branched dibasic acid metabolism; Nicotinate and nicotinamide metabolism; Pantothenate and CoA biosynthesis; Porphyrin metabolism; Nitrogen metabolism
